Folate biosynthesis - Pseudomonas taiwanensis
KEGG pathway ptai00790
Organism: Pseudomonas taiwanensis (Prokaryotes > Bacteria > other Gammaproteobacteria > Pseudomonas)
Derived from the reference map by orthology, which does not show that the pathway is active here.
Class: Metabolism > Metabolism of cofactors and vitamins

PreQ1 biosynthesis, GTP => 7-Aminomethyl-7-deazaguanine (module M00988, complete in this genome)
Step 1: GTP => Formamidopyrimidine nucleoside triphosphate. GTP + H2O <=> Formamidopyrimidine nucleoside triphosphate (R00428, EC 3.5.4.16). Catalysed by GTP cyclohydrolase IA: folE (ICN73_13365), folE (ICN73_17170); GTP cyclohydrolase IB: ICN73_19165.
Step 2: Formamidopyrimidine nucleoside triphosphate => 2,5-Diaminopyrimidine nucleoside triphosphate. Formamidopyrimidine nucleoside triphosphate + H2O <=> 2,5-Diaminopyrimidine nucleoside triphosphate + Formate (R05046, EC 3.5.4.16). Catalysed by GTP cyclohydrolase IA: folE; GTP cyclohydrolase IB: ICN73_19165.
Step 3: 2,5-Diaminopyrimidine nucleoside triphosphate <=> 2,5-Diamino-6-(5'-triphosphoryl-3',4'-trihydroxy-2'-oxopentyl)-amino-4-oxopyrimidine (R05048, EC 3.5.4.16). Catalysed by GTP cyclohydrolase IA: folE; GTP cyclohydrolase IB: ICN73_19165.
Step 4: 2,5-Diamino-6-(5'-triphosphoryl-3',4'-trihydroxy-2'-oxopentyl)-amino-4-oxopyrimidine => 7,8-Dihydroneopterin 3'-triphosphate. 7,8-Dihydroneopterin 3'-triphosphate + H2O <=> 2,5-Diamino-6-(5'-triphosphoryl-3',4'-trihydroxy-2'-oxopentyl)-amino-4-oxopyrimidine (R04639, EC 3.5.4.16). Catalysed by GTP cyclohydrolase IA: folE; GTP cyclohydrolase IB: ICN73_19165.
Step 5: 7,8-Dihydroneopterin 3'-triphosphate => 6-Carboxy-5,6,7,8-tetrahydropterin. 7,8-Dihydroneopterin 3'-triphosphate + H2O <=> 6-Carboxy-5,6,7,8-tetrahydropterin + Acetaldehyde + Triphosphate (R09959, EC 4.1.2.50). Catalysed by 6-pyruvoyltetrahydropterin/6-carboxytetrahydropterin synthase: queD (ICN73_15795).
Step 6: 6-Carboxy-5,6,7,8-tetrahydropterin => 7-Carboxy-7-carbaguanine. 6-Carboxy-5,6,7,8-tetrahydropterin <=> 7-Carboxy-7-carbaguanine + Ammonia (R10002, EC 4.3.99.3). Catalysed by 7-carboxy-7-deazaguanine synthase: queE (ICN73_00275).
Step 7: 7-Carboxy-7-carbaguanine => 7-Cyano-7-carbaguanine. 2 ATP + Ammonia + 7-Carboxy-7-carbaguanine <=> 2 AMP + 2 Diphosphate + 7-Cyano-7-carbaguanine (R09978, EC 6.3.4.20). Catalysed by 7-cyano-7-deazaguanine synthase: queC (ICN73_00270).
Step 8: 7-Cyano-7-carbaguanine => 7-Aminomethyl-7-carbaguanine. 7-Aminomethyl-7-carbaguanine + 2 NADP+ <=> 7-Cyano-7-carbaguanine + 2 NADPH + 2 H+ (R07605, EC 1.7.1.13). Catalysed by 7-cyano-7-deazaguanine reductase: queF (ICN73_14985).

Molybdenum cofactor biosynthesis, GTP => molybdenum cofactor (module M00880, complete in this genome)
Step 1: GTP => (8S)-3',8-Cyclo-7,8-dihydroguanosine 5'-triphosphate. GTP + S-Adenosyl-L-methionine + Reduced acceptor <=> (8S)-3',8-Cyclo-7,8-dihydroguanosine 5'-triphosphate + 5'-Deoxyadenosine + L-Methionine + Acceptor (R09394, EC 4.1.99.22). Catalysed by GTP 3',8-cyclase: moaA (ICN73_00060), ICN73_13890.
Step 2: (8S)-3',8-Cyclo-7,8-dihydroguanosine 5'-triphosphate => Precursor Z. (8S)-3',8-Cyclo-7,8-dihydroguanosine 5'-triphosphate + H2O <=> Precursor Z + Diphosphate (R11372, EC 4.6.1.17). Catalysed by cyclic pyranopterin monophosphate synthase: moaC (ICN73_10970).
Step 3: Precursor Z => Molybdopterin. Precursor Z + 2 Thiocarboxy-[sulfur-carrier protein] <=> Molybdopterin + 2 Sulfur-carrier protein (R09395, EC 2.8.1.12). Catalysed by molybdopterin synthase catalytic subunit: moaE (ICN73_10980).
Step 4: Molybdopterin => Adenylated molybdopterin. ATP + Molybdopterin <=> Diphosphate + Adenylated molybdopterin (R09726, EC 2.7.7.75). Catalysed by molybdopterin adenylyltransferase: moaB (ICN73_00070), moaB (ICN73_14800).
Step 5: Adenylated molybdopterin => Molybdoenzyme molybdenum cofactor. Adenylated molybdopterin + Molybdate <=> Molybdoenzyme molybdenum cofactor + AMP + H2O (R09735, EC 2.10.1.1). Catalysed by molybdopterin molybdotransferase: ICN73_14805.

Tetrahydrofolate biosynthesis, GTP => THF (module M00126, partly present)
Step 1: GTP => Formamidopyrimidine nucleoside triphosphate. Reaction R00428 (folE, ICN73_19165), as in step 1 of module M00988.
Step 2: Formamidopyrimidine nucleoside triphosphate => 2,5-Diaminopyrimidine nucleoside triphosphate. Reaction R05046 (folE, ICN73_19165), as in step 2 of module M00988.
Step 3: 2,5-Diaminopyrimidine nucleoside triphosphate => 2,5-Diamino-6-(5'-triphosphoryl-3',4'-trihydroxy-2'-oxopentyl)-amino-4-oxopyrimidine. Reaction R05048 (folE, ICN73_19165), as in step 3 of module M00988.
Step 4: 2,5-Diamino-6-(5'-triphosphoryl-3',4'-trihydroxy-2'-oxopentyl)-amino-4-oxopyrimidine => 7,8-Dihydroneopterin 3'-triphosphate. Reaction R04639 (folE, ICN73_19165), as in step 4 of module M00988.
Step 5: 7,8-Dihydroneopterin 3'-triphosphate => Dihydroneopterin phosphate. Reaction R04638. No gene is listed for this step.
Step 6: Dihydroneopterin phosphate => 7,8-Dihydroneopterin. Reaction R04621. No gene is listed for this step.
Step 7: 7,8-Dihydroneopterin => 6-(Hydroxymethyl)-7,8-dihydropterin. 7,8-Dihydroneopterin <=> Glycolaldehyde + 6-(Hydroxymethyl)-7,8-dihydropterin (R03504, EC 4.1.2.25). Catalysed by 7,8-dihydroneopterin aldolase/epimerase/oxygenase: folB (ICN73_04550).
Step 8: 6-(Hydroxymethyl)-7,8-dihydropterin => 6-Hydroxymethyl-7,8-dihydropterin diphosphate. ATP + 6-(Hydroxymethyl)-7,8-dihydropterin <=> AMP + 6-Hydroxymethyl-7,8-dihydropterin diphosphate (R03503, EC 2.7.6.3). Catalysed by 2-amino-4-hydroxy-6-hydroxymethyldihydropteridine diphosphokinase: folK (ICN73_04545), folK (ICN73_10295).
Step 9: From the product of step 7: 6-(Hydroxymethyl)-7,8-dihydropterin => Dihydropteroate. 6-(Hydroxymethyl)-7,8-dihydropterin + 4-Aminobenzoate <=> Dihydropteroate + H2O (R03066, EC 2.5.1.15). Catalysed by dihydropteroate synthase: folP (ICN73_10185).
Step 10: From the product of step 8: 6-Hydroxymethyl-7,8-dihydropterin diphosphate => Dihydropteroate. 6-Hydroxymethyl-7,8-dihydropterin diphosphate + 4-Aminobenzoate <=> Diphosphate + Dihydropteroate (R03067, EC 2.5.1.15). Catalysed by dihydropteroate synthase: folP.
Step 11: Dihydropteroate => Dihydrofolate. ATP + Dihydropteroate + L-Glutamate <=> ADP + Orthophosphate + Dihydrofolate (R02237, EC 6.3.2.12, 6.3.2.17). Catalysed by dihydrofolate synthase / folylpolyglutamate synthase: folC (ICN73_14055).
Step 12: Dihydrofolate <=> Tetrahydrofolate. Tetrahydrofolate + NAD+ <=> Dihydrofolate + NADH + H+ (R00936, EC 1.5.1.3). Catalysed by dihydrofolate reductase: ICN73_07990; dihydromonapterin reductase / dihydrofolate reductase: folM (ICN73_10670). Alternatively: Tetrahydrofolate + NADP+ <=> Dihydrofolate + NADPH + H+ (R00939, EC 1.5.1.3). Catalysed by dihydrofolate reductase: ICN73_07990; dihydromonapterin reductase / dihydrofolate reductase: folM.

Further reactions
  GTP => 2,5-Diamino-6-(5-phospho-D-ribosylamino)pyrimidin-4(3H)-one. GTP + 4 H2O <=> Formate + 2,5-Diamino-6-(5-phospho-D-ribosylamino)pyrimidin-4(3H)-one + 2 Orthophosphate (R00425, EC 3.5.4.25). Catalysed by GTP cyclohydrolase II: ribA (ICN73_03865); 3,4-dihydroxy 2-butanone 4-phosphate synthase / GTP cyclohydrolase II: ICN73_22850, ribB (ICN73_03895).
  7,8-Dihydroneopterin 3'-triphosphate => 6-Pyruvoyltetrahydropterin. 7,8-Dihydroneopterin 3'-triphosphate <=> 6-Pyruvoyltetrahydropterin + Triphosphate (R04286, EC 4.2.3.12). Catalysed by 6-pyruvoyltetrahydropterin/6-carboxytetrahydropterin synthase: queD.
  7,8-Dihydroneopterin => 7,8-Dihydroxanthopterin. 7,8-Dihydroneopterin + Oxygen <=> 7,8-Dihydroxanthopterin + Formate + Glycolaldehyde (R11037, EC 1.13.11.81). Catalysed by 7,8-dihydroneopterin aldolase/epimerase/oxygenase: folB.
  7,8-Dihydroneopterin <=> 7,8-Dihydromonapterin (R11073, EC 5.1.99.8). Catalysed by 7,8-dihydroneopterin aldolase/epimerase/oxygenase: folB.
  7,8-Dihydromonapterin => 5,6,7,8-Tetrahydromonapterin. 5,6,7,8-Tetrahydromonapterin + NADP+ <=> 7,8-Dihydromonapterin + NADPH + H+ (R11019, EC 1.5.1.50). Catalysed by dihydromonapterin reductase / dihydrofolate reductase: folM.
  Dihydrofolate <=> Folate. Dihydrofolate + NAD+ <=> Folate + NADH + H+ (R02235, EC 1.5.1.3). Catalysed by dihydrofolate reductase: ICN73_07990.
  Folate => Tetrahydrofolate. Tetrahydrofolate + 2 NAD+ <=> Folate + 2 NADH + 2 H+ (R00937, EC 1.5.1.3). Catalysed by dihydrofolate reductase: ICN73_07990.
  Tetrahydrofolate <=> THF-L-glutamate. ATP + Tetrahydrofolate + L-Glutamate <=> ADP + Orthophosphate + THF-L-glutamate (R00942, EC 6.3.2.17). Catalysed by dihydrofolate synthase / folylpolyglutamate synthase: folC.
  Folate => Tetrahydrofolate. Tetrahydrofolate + 2 NADP+ <=> Folate + 2 NADPH + 2 H+ (R00940, EC 1.5.1.3). Catalysed by dihydrofolate reductase: ICN73_07990.
  Dihydrofolate <=> Folate. Dihydrofolate + NADP+ <=> Folate + NADPH + H+ (R02236, EC 1.5.1.3). Catalysed by dihydrofolate reductase: ICN73_07990.
  Tetrahydrobiopterin => 4a-Hydroxytetrahydrobiopterin. L-Phenylalanine + Tetrahydrobiopterin + Oxygen <=> L-Tyrosine + 4a-Hydroxytetrahydrobiopterin (R07211, EC 1.14.16.1). Catalysed by phenylalanine-4-hydroxylase: ICN73_25635.
  4a-Hydroxytetrahydrobiopterin => Dihydrobiopterin. 4a-Hydroxytetrahydrobiopterin <=> Dihydrobiopterin + H2O (R04734, EC 4.2.1.96). Catalysed by 4a-hydroxytetrahydrobiopterin dehydratase: ICN73_25640.
  7,8-Dihydrobiopterin => Tetrahydrobiopterin. Tetrahydrobiopterin + NADP+ <=> 7,8-Dihydrobiopterin + NADPH + H+ (R11765, EC 1.5.1.3). Catalysed by dihydrofolate reductase: ICN73_07990.
  Molybdoenzyme molybdenum cofactor => Guanylyl molybdenum cofactor. Molybdoenzyme molybdenum cofactor + GTP <=> Guanylyl molybdenum cofactor + Diphosphate (R11581, EC 2.7.7.77). Catalysed by molybdenum cofactor guanylyltransferase: mobA (ICN73_18650).
  Molybdoenzyme molybdenum cofactor => Cytidylyl molybdenum cofactor. Molybdoenzyme molybdenum cofactor + CTP <=> Cytidylyl molybdenum cofactor + Diphosphate (R11582, EC 2.7.7.76). Catalysed by molybdenum cofactor cytidylyltransferase: ICN73_24565.
  Chorismate => 4-Amino-4-deoxychorismate. Chorismate + L-Glutamine <=> 4-Amino-4-deoxychorismate + L-Glutamate (R01716, EC 2.6.1.85). Catalysed by para-aminobenzoate synthetase component I: pabB (ICN73_15730).
  4-Amino-4-deoxychorismate => 4-Aminobenzoate. 4-Amino-4-deoxychorismate <=> 4-Aminobenzoate + Pyruvate (R05553, EC 4.1.3.38). Catalysed by 4-amino-4-deoxychorismate lyase: pabC (ICN73_13860).
  5-Phospho-alpha-D-ribose 1-diphosphate + 4-Hydroxybenzoate => 4-(beta-D-Ribofuranosyl)phenol 5'-phosphate. 5-Phospho-alpha-D-ribose 1-diphosphate + 4-Hydroxybenzoate <=> 4-(beta-D-Ribofuranosyl)phenol 5'-phosphate + CO2 + Diphosphate (R11102, EC 2.4.2.54). Catalysed by beta-ribofuranosylaminobenzene 5'-phosphate synthase: ICN73_03205.
  THF-polyglutamate <=> THF-polyglutamate. ATP + THF-polyglutamate(n) + L-Glutamate <=> ADP + Orthophosphate + THF-polyglutamate(n+1) (R04241, EC 6.3.2.17). Catalysed by dihydrofolate synthase / folylpolyglutamate synthase: folC.

Modules complete in this genome
  Molybdenum cofactor biosynthesis, GTP => molybdenum cofactor (M00880)
  PreQ1 biosynthesis, GTP => 7-Aminomethyl-7-deazaguanine (M00988)
